Iron-sulfur cluster biosynthesis in Bipolaris victoriae FI3

Class: Cofactor biosynthesis. Proteins placed by automatic annotation (unreviewed entries).

Other members. Genes: COCVIDRAFT_101148 (W7EQ67)
